MapMan bin: Protein modification > lipidation > Cys-linked S-acylation > group-B protein S-acyltransferase activities > protein S-acyltransferase (PAT12-14)
Species: Glycine max
Database: MapMan bin assignment (MapMan store resource 533)
Identifier: 18.3.3.2.2
Parent bin: Protein modification > lipidation > Cys-linked S-acylation > group-B protein S-acyltransferase activities

Genes assigned to this bin (5):
LOC100776675 LOC100789850 LOC100794887 LOC100819811 LOC102660228
